Selenocysteinyl-tRNA(Sec) biosynthesis in Thermococcus camini

Class: Aminoacyl-tRNA biosynthesis. Proteins placed by automatic annotation (unreviewed entries).

Sub-pathway: L-seryl-tRNA(Sec) from L-serine and tRNA(Sec)
Step 1 of 1: serine--tRNA ligase (EC 6.1.1.11). Genes: serS (TIRI35C_1555, A0A7G2D7X3)
  tRNA(Ser) + L-serine + ATP = L-seryl-tRNA(Ser) + AMP + diphosphate + H(+) [RHEA:12292]
  tRNA(Sec) + L-serine + ATP = L-seryl-tRNA(Sec) + AMP + diphosphate + H(+) [RHEA:42580]
